# Pentose phosphate pathway - Aquisalimonas sp. 2447
KEGG pathway nax00030
Organism: Aquisalimonas sp. 2447 (Prokaryotes > Bacteria > other Gammaproteobacteria > Aquisalimonas)
Genes are placed on KEGG's reference pathway by orthology. The organism may not use every step.
Class: Metabolism > Carbohydrate metabolism

Pentose phosphate pathway, non-oxidative phase, fructose-6P => ribose-5P (module M00007, complete in this genome):
(1) D-Fructose 6-phosphate + D-Glyceraldehyde 3-phosphate <=> D-Erythrose 4-phosphate + D-Xylulose 5-phosphate (R01067, EC 2.2.1.1). Catalysed by transketolase: tkt (HC341_02615).
(2) D-Erythrose 4-phosphate + D-Fructose 6-phosphate <=> Sedoheptulose 7-phosphate + D-Glyceraldehyde 3-phosphate. Sedoheptulose 7-phosphate + D-Glyceraldehyde 3-phosphate <=> D-Erythrose 4-phosphate + D-Fructose 6-phosphate (R08575, EC 2.2.1.2). Catalysed by transaldolase: tal (HC341_15395).
(3) Sedoheptulose 7-phosphate + D-Glyceraldehyde 3-phosphate <=> D-Ribose 5-phosphate + D-Xylulose 5-phosphate (R01641, EC 2.2.1.1). Catalysed by transketolase: tkt.
(4) D-Xylulose 5-phosphate <=> D-Ribulose 5-phosphate. D-Ribulose 5-phosphate <=> D-Xylulose 5-phosphate (R01529, EC 5.1.3.1). Catalysed by ribulose-phosphate 3-epimerase: rpe (HC341_16510).
(5) D-Ribulose 5-phosphate <=> D-Ribose 5-phosphate. D-Ribose 5-phosphate <=> D-Ribulose 5-phosphate (R01056, EC 5.3.1.6). Catalysed by ribose 5-phosphate isomerase A: rpiA (HC341_01355).

Pentose phosphate pathway (Pentose phosphate cycle) (module M00004, partly present):
(1) beta-D-Glucose 6-phosphate => D-Glucono-1,5-lactone 6-phosphate. Reaction R02736 or R10907. No gene is listed for this step.
(2) D-Glucono-1,5-lactone 6-phosphate => 6-Phospho-D-gluconate. Reaction R02035. No gene is listed for this step.
(3) 6-Phospho-D-gluconate => D-Ribulose 5-phosphate. Reaction R01528 or R10221. No gene is listed for this step.
(4) D-Ribulose 5-phosphate <=> D-Xylulose 5-phosphate. Reaction R01529 (rpe), as in step 4 of module M00007.
(5) From the product of step 3: D-Ribulose 5-phosphate <=> D-Ribose 5-phosphate. Reaction R01056 (rpiA), as in step 5 of module M00007.
(6) D-Ribose 5-phosphate + D-Xylulose 5-phosphate <=> Sedoheptulose 7-phosphate + D-Glyceraldehyde 3-phosphate. Reaction R01641 (tkt), as in step 3 of module M00007.
(7) Sedoheptulose 7-phosphate + D-Glyceraldehyde 3-phosphate <=> D-Erythrose 4-phosphate + D-Fructose 6-phosphate. Reaction R08575 (tal), as in step 2 of module M00007.
(8) D-Erythrose 4-phosphate + D-Xylulose 5-phosphate <=> D-Fructose 6-phosphate + D-Glyceraldehyde 3-phosphate. Reaction R01067 (tkt), as in step 1 of module M00007.
(9) D-Fructose 6-phosphate <=> alpha-D-Glucose 6-phosphate. alpha-D-Glucose 6-phosphate <=> D-Fructose 6-phosphate (R13199, EC 5.3.1.9). Catalysed by glucose-6-phosphate isomerase: pgi (HC341_16400).
(10) alpha-D-Glucose 6-phosphate <=> beta-D-Glucose 6-phosphate (R02739, EC 5.3.1.9). Catalysed by glucose-6-phosphate isomerase: pgi.

Further reactions:
  D-Fructose 6-phosphate => D-Fructose 1,6-bisphosphate. ATP + D-Fructose 6-phosphate <=> ADP + D-Fructose 1,6-bisphosphate (R00756, EC 2.7.1.11). Catalysed by 6-phosphofructokinase 1: HC341_17385; ATP-dependent phosphofructokinase / diphosphate-dependent phosphofructokinase: HC341_15465.
  D-Fructose 1,6-bisphosphate <=> D-Glyceraldehyde 3-phosphate. D-Fructose 1,6-bisphosphate <=> Glycerone phosphate + D-Glyceraldehyde 3-phosphate (R01068, EC 4.1.2.13). Catalysed by fructose-bisphosphate aldolase, class I: HC341_06040.
  2-Dehydro-3-deoxy-6-phospho-D-gluconate <=> D-Glyceraldehyde 3-phosphate + Pyruvate (R05605, EC 4.1.2.14). Catalysed by 2-dehydro-3-deoxyphosphogluconate aldolase / (4S)-4-hydroxy-2-oxoglutarate aldolase: eda (HC341_13355).
  D-Ribose 5-phosphate <=> 5-Phospho-alpha-D-ribose 1-diphosphate. ATP + D-Ribose 5-phosphate <=> AMP + 5-Phospho-alpha-D-ribose 1-diphosphate (R01049, EC 2.7.6.1). Catalysed by ribose-phosphate pyrophosphokinase: HC341_15205.
  D-Glyceraldehyde => D-Glycerate. D-Glyceraldehyde + H2O + Oxidized ferredoxin <=> D-Glycerate + H+ + Reduced ferredoxin (R08571, EC 1.2.7.5). Catalysed by aldehyde:ferredoxin oxidoreductase: HC341_10830.
  D-Fructose 6-phosphate <=> D-Fructose 1,6-bisphosphate. Diphosphate + D-Fructose 6-phosphate <=> Orthophosphate + D-Fructose 1,6-bisphosphate (R00764, EC 2.7.1.90). Catalysed by ATP-dependent phosphofructokinase / diphosphate-dependent phosphofructokinase: HC341_15465.
  alpha-D-Glucose 6-phosphate <=> beta-D-Fructose 6-phosphate (R02740, EC 5.3.1.9). Catalysed by glucose-6-phosphate isomerase: pgi.
  D-Glycerate => 2-Phospho-D-glycerate. D-Glycerate + ATP <=> 2-Phospho-D-glycerate + ADP (R08572, EC 2.7.1.165). Catalysed by glycerate 2-kinase: HC341_05460.
  alpha-D-Ribose 1-phosphate <=> D-Ribose 5-phosphate (R01057, EC 5.4.2.2). Catalysed by phosphomannomutase / phosphoglucomutase: HC341_17400.

Modules complete in this genome:
  PRPP biosynthesis, ribose-5P => PRPP (M00005)
  Pentose phosphate pathway, non-oxidative phase, fructose-6P => ribose-5P (M00007)
